Pathway: Pentose and glucuronate interconversions - Leptospira noguchii
KEGG pathway lno00040
Organism: Leptospira noguchii (Prokaryotes > Bacteria > Spirochaetota > Leptospira)
Genes are placed on KEGG's reference pathway by orthology. The organism may not use every step.
Class: Metabolism > Carbohydrate metabolism

Reactions:
* UDP-glucose <=> UDP-glucuronate. UDP-glucose + H2O + 2 NAD+ <=> UDP-glucuronate + 2 NADH + 2 H+ (R00286, EC 1.1.1.22). Catalysed by UDPglucose 6-dehydrogenase: MAL08_07035.
* D-Glucose 1-phosphate => UDP-glucose. UTP + D-Glucose 1-phosphate <=> Diphosphate + UDP-glucose (R00289, EC 2.7.7.9). Catalysed by UTP--glucose-1-phosphate uridylyltransferase: MAL08_18510.
* D-Ribulose 5-phosphate <=> D-Xylulose 5-phosphate (R01529, EC 5.1.3.1). Catalysed by ribulose-phosphate 3-epimerase: rpe (MAL08_10280).
